# beta-Lactam resistance - Campylobacter porcelli
KEGG pathway camy01501
Organism: Campylobacter porcelli (Prokaryotes > Bacteria > Campylobacterota > Campylobacter)
Derived from the reference map by orthology, which does not show that the pathway is active here.
Class: Human Diseases > Drug resistance: antimicrobial

The beta-lactam antibiotics are the most widely used group of antibiotics, which exert their effect by interfering with the structural crosslinking of peptidoglycans in bacterial cell walls. Over the past decades, a rapid increase in the number of beta-lactam-resistant clinical isolates is observed. Bacterial resistance to beta-lactam antibiotics can be achieved by any of the following strategies: producing inactivating enzymes called beta-lactamases, altering the beta-lactam targets of penicillin-binding proteins (PBPs), reducing transport of beta-lactams into the periplasmic space via changes in porins, and using the mechanisms for exclusion of beta-lactams by way of efflux pumps. Resistance may result from intrinsic properties of organisms, through gene mutations, and through plasmid- and transposon-specified genes.

Interactions and regulation (reference wiring, genes placed by orthology)
* beta-Lactam antibiotics inhibits pbpA, mrdA, ftsI and the complex of cmeB + cmeA + cmeC.

Genes
* CSUIS_0954: beta-N-acetylhexosaminidase [K01207; EC 3.2.1.52]
* cmeA (CSUIS_1568): membrane fusion protein, multidrug efflux system [K03585]
* ftsI (CSUIS_0729): cell division protein FtsI (penicillin-binding protein 3) [K03587; EC 3.4.16.4]
* pbpA (CSUIS_0324): penicillin-binding protein 1A [K05366; EC 2.4.99.28, 3.4.16.4]
* mrdA (CSUIS_1130): penicillin-binding protein 2 [K05515; EC 3.4.16.4]
* cmeB (CSUIS_1567): multidrug efflux pump [K18138]
* cmeC (CSUIS_1566): outer membrane protein, multidrug efflux system [K18139]
